Organism: Herbihabitans rhizosphaerae. Proteins placed by automatic annotation (unreviewed entries).

Sub-pathway: (S)-tetrahydrodipicolinate from L-aspartate
Step 1 of 4: aspartate kinase (EC 2.7.2.4). Genes: EV193_101835 (A0A4Q7L6L2)
  L-aspartate + ATP = 4-phospho-L-aspartate + ADP [RHEA:23776]
Step 2 of 4: aspartate-semialdehyde dehydrogenase (EC 1.2.1.11). Genes: asd (EV193_101834, A0A4V2EUL1)
  L-aspartate 4-semialdehyde + phosphate + NADP(+) = 4-phospho-L-aspartate + NADPH + H(+) [RHEA:24284]
Step 3 of 4: 4-hydroxy-tetrahydrodipicolinate synthase (EC 4.3.3.7). Genes: dapA (EV193_10897, A0A4Q7KHW8)
  L-aspartate 4-semialdehyde + pyruvate = (2S,4S)-4-hydroxy-2,3,4,5-tetrahydrodipicolinate + H2O + H(+) [RHEA:34171]
Step 4 of 4: 4-hydroxy-tetrahydrodipicolinate reductase (EC 1.17.1.8). Genes: dapB (EV193_11665, A0A4Q7KCH6)
  (S)-2,3,4,5-tetrahydrodipicolinate + NADP(+) + H2O = (2S,4S)-4-hydroxy-2,3,4,5-tetrahydrodipicolinate + NADPH + H(+) [RHEA:35331]
  (S)-2,3,4,5-tetrahydrodipicolinate + NAD(+) + H2O = (2S,4S)-4-hydroxy-2,3,4,5-tetrahydrodipicolinate + NADH + H(+) [RHEA:35323]

Sub-pathway: LL-2,6-diaminopimelate from (S)-tetrahydrodipicolinate (succinylase route)
Step 1 of 3: 2,3,4,5-tetrahydropyridine-2,6-dicarboxylate N-succinyltransferase (EC 2.3.1.117). Genes: dapD (EV193_101205, A0A4Q7L657)
  (S)-2,3,4,5-tetrahydrodipicolinate + succinyl-CoA + H2O = (S)-2-succinylamino-6-oxoheptanedioate + CoA [RHEA:17325]

Sub-pathway: DL-2,6-diaminopimelate from LL-2,6-diaminopimelate
Step 1 of 1: diaminopimelate epimerase (EC 5.1.1.7). Genes: dapF (EV193_11694, A0A4Q7KCW8)
  (2S,6S)-2,6-diaminopimelate = meso-2,6-diaminopimelate [RHEA:15393]

Sub-pathway: L-lysine from DL-2,6-diaminopimelate
Step 1 of 1: diaminopimelate decarboxylase (EC 4.1.1.20). Genes: lysA (EV193_11237, A0A4Q7KET5), lysA (EV193_109214, A0A4Q7KGN9)
  meso-2,6-diaminopimelate + H(+) = L-lysine + CO2 [RHEA:15101]

Pathway: L-lysine biosynthesis via DAP pathway (amino-acid biosynthesis) in Herbihabitans rhizosphaerae.
